Organism: Solanum tuberosum
Source: MapMan bin assignment (PLAZA 5.0)

Genes assigned to this bin (5):
- PGSC0003DMG400034609
- PGSC0003DMG400001640
- XIP1-1-BETA (X intrinsic protein)
- LOC102588130 (aquaporin-4-like)
- PGSC0003DMG400026706

MapMan bin: Solute transport > channels > MIP family > X-intrinsic protein (XIP)
Identifier: 24.3.1.5
Parent bin: Solute transport > channels > MIP family
